Organism: Homo sapiens

Components:
FSHR (Follicle-stimulating hormone receptor, UniProt P23945)
KCNK18 (Potassium channel subfamily K member 18, UniProt Q7Z418)
FZD8 (Frizzled-8, UniProt Q9H461)

hu.MAP: huMAP3_14048.1
Evidence: machine learning method evidence used in automatic assertion (ECO:0008004)

Complex: Predicted complex FSHR-FZD8-KCNK18
Complex Portal accession: CPX-25029